Transport, Outer Membrane Porin in Weissella ceti WS105
Subsystem of EMBL GEMs Weissella ceti WS105, a genome-scale metabolic model of Weissella ceti WS105. It holds 27 reactions and 1 gene.
The model file names no subsystems; reactions are grouped by the subsystem or pathway that their identifiers have in BiGG, VMH, KEGG or MetaCyc, so a group may be only a fragment of its pathway.

reaction | equation | compartment | EC | gene rule | PMID
23CAMPtex: 23cAMP transport via diffusion (extracellular to periplasm) | 2',3'-Cyclic AMP [extracellular space] <-> 2',3'-Cyclic AMP [periplasm] | several | - | - | -
23CCMPtex: 23cCMP transport via diffusion (extracellular to periplasm) | 2',3'-Cyclic CMP [extracellular space] <-> 2',3'-Cyclic CMP [periplasm] | several | - | - | -
23CGMPtex: 23cGMP transport via diffusion (extracellular to periplasm) | 2',3'-Cyclic GMP [extracellular space] <-> 2',3'-Cyclic GMP [periplasm] | several | - | - | -
23CUMPtex: 23cUMP transport via diffusion (extracellular to periplasm) | 2',3'-Cyclic UMP [extracellular space] <-> 2',3'-Cyclic UMP [periplasm] | several | - | - | -
26DAHtex: Meso-2,6-Diaminoheptanedioate transport via diffusion (extracellular to periplasm) | Meso-2,6-Diaminoheptanedioate [extracellular space] <-> Meso-2,6-Diaminoheptanedioate [periplasm] | several | - | - | -
2PGtex: D Glycerate 2 phosphate transport via diffusion extracellular to periplasm | D-Glycerate 2-phosphate [extracellular space] <-> D-Glycerate 2-phosphate [periplasm] | several | - | - | -
3PGtex: 3 Phospho D glycerate transport via diffusion extracellular to periplasm | 3-Phospho-D-glycerate [extracellular space] <-> 3-Phospho-D-glycerate [periplasm] | several | - | - | -
ALAtex: L-alanine transport via diffusion (extracellular to periplasm) | L-Alanine [extracellular space] <-> L-Alanine [periplasm] | several | - | - | -
ANHGMtex: GlcNAc-anhMurNAc transport via diffusion (extracellular to periplasm) | N-Acetyl-D-glucosamine(anhydrous)N-Acetylmuramic acid [extracellular space] <-> N-Acetyl-D-glucosamine(anhydrous)N-Acetylmuramic acid [periplasm] | several | - | - | -
BALAtex: Beta-alanine transport via diffusion (extracellular to periplasm) | Beta-Alanine [extracellular space] <-> Beta-Alanine [periplasm] | several | - | - | -
CD2tex: Cadmium (Cd+2) transport via diffusion (extracellular to periplasm) | Cadmium [extracellular space] <-> Cadmium [periplasm] | several | - | - | -
CYStex: L-cysteine transport via diffusion (extracellular to periplasm) | L-Cysteine [extracellular space] <-> L-Cysteine [periplasm] | several | - | - | -
CYTDtex: Cytidine transport via diffusion (extracellular to periplasm) | Cytidine [extracellular space] <-> Cytidine [periplasm] | several | - | - | -
DARBtex: D-arabinose transport via diffusion (extracellular to periplasm) | D Arabinose [extracellular space] <-> D Arabinose [periplasm] | several | - | WP_009495476.1 | -
DSERtex: D-serine transport via diffusion (extracellular to periplasm) | D-Serine [extracellular space] <-> D-Serine [periplasm] | several | - | - | -
FE2tex: Iron (II) transport via diffusion (extracellular to periplasm) | Fe2+ [extracellular space] <-> Fe2+ [periplasm] | several | - | - | -
FE3tex: Iron (III) transport via diffusion (extracellular to periplasm) | Fe3+ [extracellular space] <-> Fe3+ [periplasm] | several | - | - | -
GLYtex: Glycine transport via diffusion (extracellular to periplasm) | Glycine [extracellular space] <-> Glycine [periplasm] | several | - | - | -
GSNtex: Guanosine transport via diffusion (extracellular to periplasm) | Guanosine [extracellular space] <-> Guanosine [periplasm] | several | - | - | -
H2Otex: H2O transport via diffusion (extracellular to periplasm) | H2O [extracellular space] <-> H2O [periplasm] | several | - | none (spontaneous) | -
HIStex: L-histidine transport via diffusion (extracellular to periplasm) | L-Histidine [extracellular space] <-> L-Histidine [periplasm] | several | - | - | -
LYStex: L-lysine transport via diffusion (extracellular to periplasm) | L-Lysine [extracellular space] <-> L-Lysine [periplasm] | several | - | - | -
MG2tex: Magnesium (Mg+2) transport via diffusion (extracellular to periplasm) | Magnesium [extracellular space] <-> Magnesium [periplasm] | several | - | - | -
NH4tex: Ammonia transport via diffusion (extracellular to periplasm) | Ammonium [extracellular space] <-> Ammonium [periplasm] | several | - | none (spontaneous) | -
ORNtex: Ornithine transport via diffusion (extracellular to periplasm) | Ornithine [extracellular space] <-> Ornithine [periplasm] | several | - | - | -
PEPtex: Phosphoenolpyruvate transport via diffusion extracellular to periplasm | Phosphoenolpyruvate [extracellular space] <-> Phosphoenolpyruvate [periplasm] | several | - | - | -
PItex: Phosphate transport via diffusion (extracellular to periplasm) | Phosphate [extracellular space] <-> Phosphate [periplasm] | several | - | - | -